Pathway: Lysine biosynthesis - Arthrobacter caoxuetaonis
KEGG pathway acao00300
Organism: Arthrobacter caoxuetaonis (Prokaryotes > Bacteria > Actinomycetota > Arthrobacter)
Derived from the reference map by orthology, which does not show that the pathway is active here.
Class: Metabolism > Amino acid metabolism

Lysine biosynthesis, succinyl-DAP pathway, aspartate => lysine (module M00016, complete in this genome):
1) L-Aspartate => 4-Phospho-L-aspartate. ATP + L-Aspartate <=> ADP + 4-Phospho-L-aspartate (R00480, EC 2.7.2.4). Catalysed by aspartate kinase: NF551_01105.
2) 4-Phospho-L-aspartate => L-Aspartate 4-semialdehyde. L-Aspartate 4-semialdehyde + Orthophosphate + NADP+ <=> 4-Phospho-L-aspartate + NADPH + H+ (R02291, EC 1.2.1.11). Catalysed by aspartate-semialdehyde dehydrogenase: asd (NF551_13045).
3) L-Aspartate 4-semialdehyde => (2S,4S)-4-Hydroxy-2,3,4,5-tetrahydrodipicolinate. L-Aspartate 4-semialdehyde + Pyruvate <=> (2S,4S)-4-Hydroxy-2,3,4,5-tetrahydrodipicolinate + H2O (R10147, EC 4.3.3.7). Catalysed by 4-hydroxy-tetrahydrodipicolinate synthase: dapA (NF551_01545), dapA (NF551_06025), NF551_16175.
4) (2S,4S)-4-Hydroxy-2,3,4,5-tetrahydrodipicolinate => 2,3,4,5-Tetrahydrodipicolinate. 2,3,4,5-Tetrahydrodipicolinate + NAD+ + H2O <=> (2S,4S)-4-Hydroxy-2,3,4,5-tetrahydrodipicolinate + NADH + H+ (R04198, EC 1.17.1.8). Catalysed by 4-hydroxy-tetrahydrodipicolinate reductase: dapB (NF551_06005). Alternatively: 2,3,4,5-Tetrahydrodipicolinate + NADP+ + H2O <=> (2S,4S)-4-Hydroxy-2,3,4,5-tetrahydrodipicolinate + NADPH + H+ (R04199, EC 1.17.1.8). Catalysed by 4-hydroxy-tetrahydrodipicolinate reductase: dapB.
5) 2,3,4,5-Tetrahydrodipicolinate => N-Succinyl-2-L-amino-6-oxoheptanedioate. Succinyl-CoA + 2,3,4,5-Tetrahydrodipicolinate + H2O <=> CoA + N-Succinyl-2-L-amino-6-oxoheptanedioate (R04365, EC 2.3.1.117). Catalysed by 2,3,4,5-tetrahydropyridine-2,6-dicarboxylate N-succinyltransferase: dapD (NF551_12155).
6) N-Succinyl-2-L-amino-6-oxoheptanedioate <=> N-Succinyl-LL-2,6-diaminoheptanedioate. N-Succinyl-LL-2,6-diaminoheptanedioate + 2-Oxoglutarate <=> N-Succinyl-2-L-amino-6-oxoheptanedioate + L-Glutamate (R04475, EC 2.6.1.17). Catalysed by acetylornithine/N-succinyldiaminopimelate aminotransferase: NF551_06265; N-succinyldiaminopimelate aminotransferase: NF551_10405.
7) N-Succinyl-LL-2,6-diaminoheptanedioate => LL-2,6-Diaminoheptanedioate. N-Succinyl-LL-2,6-diaminoheptanedioate + H2O <=> Succinate + LL-2,6-Diaminoheptanedioate (R02734, EC 3.5.1.18). Catalysed by succinyl-diaminopimelate desuccinylase: dapE (NF551_12150).
8) LL-2,6-Diaminoheptanedioate <=> meso-2,6-Diaminoheptanedioate (R02735, EC 5.1.1.7). Catalysed by diaminopimelate epimerase: dapF (NF551_06095).
9) meso-2,6-Diaminoheptanedioate => L-Lysine. meso-2,6-Diaminoheptanedioate <=> L-Lysine + CO2 (R00451, EC 4.1.1.20). Catalysed by diaminopimelate decarboxylase: lysA (NF551_11205).

Further reactions:
- 2-Oxoadipate <=> L-2-Aminoadipate. L-2-Aminoadipate + 2-Oxoglutarate <=> 2-Oxoadipate + L-Glutamate (R01939, EC 2.6.1.39). Catalysed by 2-aminoadipate transaminase: NF551_15890.
- meso-2,6-Diaminoheptanedioate => UDP-N-acetylmuramoyl-L-alanyl-gamma-D-glutamyl-meso-2,6-diaminopimelate. ATP + UDP-N-acetylmuramoyl-L-alanyl-D-glutamate + meso-2,6-Diaminoheptanedioate <=> ADP + Orthophosphate + UDP-N-acetylmuramoyl-L-alanyl-gamma-D-glutamyl-meso-2,6-diaminopimelate (R02788, EC 6.3.2.13). Catalysed by UDP-N-acetylmuramoyl-L-alanyl-D-glutamate--2,6-diaminopimelate ligase: NF551_06745.
- UDP-N-acetylmuramoyl-L-alanyl-gamma-D-glutamyl-meso-2,6-diaminopimelate => UDP-N-acetylmuramoyl-L-alanyl-D-glutamyl-6-carboxy-L-lysyl-D-alanyl-D-alanine. ATP + UDP-N-acetylmuramoyl-L-alanyl-gamma-D-glutamyl-meso-2,6-diaminopimelate + D-Alanyl-D-alanine <=> ADP + Orthophosphate + UDP-N-acetylmuramoyl-L-alanyl-D-glutamyl-6-carboxy-L-lysyl-D-alanyl-D-alanine (R04617, EC 6.3.2.10). Catalysed by UDP-N-acetylmuramoyl-tripeptide--D-alanyl-D-alanine ligase: NF551_06750.
- L-Homoserine <=> L-Aspartate 4-semialdehyde. L-Homoserine + NAD+ <=> L-Aspartate 4-semialdehyde + NADH + H+ (R01773, EC 1.1.1.3). Catalysed by homoserine dehydrogenase: NF551_11200.
- L-Homoserine <=> L-Aspartate 4-semialdehyde. L-Homoserine + NADP+ <=> L-Aspartate 4-semialdehyde + NADPH + H+ (R01775, EC 1.1.1.3). Catalysed by homoserine dehydrogenase: NF551_11200.

Modules complete in this genome:
- Lysine biosynthesis, succinyl-DAP pathway, aspartate => lysine (M00016)
